# Homologous recombination - Mannheimia haemolytica USDA-ARS-USMARC-183
KEGG pathway mhq03440
Organism: Mannheimia haemolytica USDA-ARS-USMARC-183 (Prokaryotes > Bacteria > other Gammaproteobacteria > Mannheimia)
Projected from a reference pathway through KEGG orthologs, so not all of it need apply to this organism.
Class: Genetic Information Processing > Replication and repair

[Genes]
recJ (D650_13300): single-stranded-DNA-specific exonuclease RecJ [K07462; EC 3.1.-.-]
D650_10150: single-stranded DNA-binding protein [K03111]
D650_12660: single-stranded DNA-binding protein [K03111]
D650_16160: single-stranded DNA-binding protein [K03111]
D650_9170: single-stranded DNA-binding protein [K03111]
D650_7300: DNA replication and repair protein RecF [K03629]
D650_14160: DNA repair protein RecO [K03584]
D650_7320: recombination protein RecR [K06187]
recA (D650_6070): DNA recombination/repair protein RecA [K03553]
D650_13490: DNA polymerase I [K02335; EC 2.7.7.7]
D650_7450: Holliday junction branch migration protein RuvA [K03550]
D650_7440: Holliday junction branch migration DNA helicase RuvB [K03551; EC 5.6.2.4]
D650_22350: crossover junction endodeoxyribonuclease RuvC [K01159; EC 3.1.21.10]
D650_2170: ATP-dependent DNA helicase RecG [K03655; EC 5.6.2.4]
D650_4180: transcriptional regulator [K03655; EC 5.6.2.4]
D650_800: DNA helicase RecG [K03655; EC 5.6.2.4]
recB (D650_19260): exodeoxyribonuclease V subunit beta [K03582; EC 3.1.11.5]
recC (D650_25000): exodeoxyribonuclease V subunit gamma [K03583; EC 3.1.11.5]
recD (D650_7820): exodeoxyribonuclease V subunit alpha [K03581; EC 3.1.11.5]
D650_8410: DNA polymerase III subunit alpha [K02337; EC 2.7.7.7]
D650_5800: DNA polymerase III subunit beta [K02338; EC 2.7.7.7]
D650_20980: DNA polymerase III subunit gamma/tau [K02343; EC 2.7.7.7]
D650_17720: DNA polymerase III subunit delta [K02340; EC 2.7.7.7]
holB (D650_2960): DNA polymerase III subunit delta' [K02341; EC 2.7.7.7]
D650_21140: DNA polymerase III subunit epsilon [K02342; EC 2.7.7.7]
D650_4890: DNA polymerase III subunit chi [K02339; EC 2.7.7.7]
D650_4560: DNA polymerase III subunit psi [K02344; EC 2.7.7.7]
D650_7990: primosomal protein N' [K04066; EC 5.6.2.4]
D650_21170: primosomal replication protein N [K02686]
